N-acetylmuramate degradation in Hanstruepera neustonica

Class: Amino-sugar metabolism. Proteins placed by automatic annotation (unreviewed entries).

Member: N-acetylmuramic acid 6-phosphate etherase (EC 4.2.1.126). Genes: murQ (C1T31_11320, A0A2K1DXJ3)
  N-acetyl-D-muramate 6-phosphate + H2O = N-acetyl-D-glucosamine 6-phosphate + (R)-lactate [RHEA:26410]
